# RNA biosynthesis > organelle machinery > RNA polymerase activities > plastid-encoded RNA polymerase (PEP) complex > essential co-factor components > component PAP2/TAC2

Organism: Allium sativum
Source: MapMan bin assignment (PLAZA 5.0)

Genes assigned to this bin (1):
- Asa6G05639

Identifier: 15.6.1.2.2.2
Parent bin: RNA biosynthesis > organelle machinery > RNA polymerase activities > plastid-encoded RNA polymerase (PEP) complex > essential co-factor components
